Organism: Halorubrum cibi. Proteins placed by automatic annotation (unreviewed entries).

Sub-pathway: AMP from IMP
Step 1 of 2: adenylosuccinate synthase (EC 6.3.4.4). Genes: purA (SAMN06264867_11426, A0A521EZM3)
  IMP + L-aspartate + GTP = N(6)-(1,2-dicarboxyethyl)-AMP + GDP + phosphate + 2 H(+) [RHEA:15753]

Pathway: AMP biosynthesis via de novo pathway (purine metabolism) in Halorubrum cibi.
